Lipoprotein biosynthesis (N-acyl transfer) in Glycomyces albidus

Class: Protein modification. Proteins placed by automatic annotation (unreviewed entries).

Member: apolipoprotein N-acyltransferase (EC 2.3.1.269). Genes: lnt (GFD30_19475, A0A6L5GDG4)
  N-terminal S-1,2-diacyl-sn-glyceryl-L-cysteinyl-[lipoprotein] + a glycerophospholipid = N-acyl-S-1,2-diacyl-sn-glyceryl-L-cysteinyl-[lipoprotein] + a 2-acyl-sn-glycero-3-phospholipid + H(+) [RHEA:48228]
